Glutathione biosynthesis in Sarcoptes scabiei

Class: Sulfur metabolism. Proteins placed by automatic annotation (unreviewed entries).

Sub-pathway: glutathione from L-cysteine and L-glutamate
Step 1 of 2: glutamate--cysteine ligase (EC 6.3.2.2). Genes: SSS_8901 (A0A834R8B5)
  L-cysteine + L-glutamate + ATP = gamma-L-glutamyl-L-cysteine + ADP + phosphate + H(+) [RHEA:13285]
Step 2 of 2: glutathione synthase (EC 6.3.2.3). Genes: SSS_4118 (A0A834VDY9)
  gamma-L-glutamyl-L-cysteine + glycine + ATP = glutathione + ADP + phosphate + H(+) [RHEA:13557]

Not placed at a step:
Other members. Genes: SSS_4667 (A0A834VEG8)
